urate conversion to allantoin II

Organism: Oryza rufipogon
Source: OrufipogonCyc enzyme list, placed on PMN pathways by enzyme name (computationally predicted pathway/genome database)

Identifier: PWY-7394
Pathway class: Urate Degradation
Linked pathways: (S)-(+)-allantoin -> Allantoin Degradation
Evidence in the reference record: computational

Summary (from the reference record of this pathway):
Summary from MetaCyc:

The purine degradation pathway plays an important role in nitrogen metabolism in most organisms. The final product of de novo purine biosynthesis, IMP, is degraded through sequential enzymatic steps into urate, which contains a high level of nitrogen [PMID 11891236] (see purine nucleotides degradation II (aerobic)). In most organisms, including some bacteria, plants, and certain animals, urate is metabolized via a common pathway, producing the stereospecific form (S)-(+)-allantoin as the final product [PMID 16317038]. Some organisms that are not able to degrade urate include humans, apes, birds and reptiles [PMID 16462750].

It has previously been thought that allantoin is formed from urate in a single step, catalyzed by urate oxidase. However, it is now established that the process involves three different enzymes [PMID 16462750]. In the first step of the pathway urate is oxidized to (S)-5-hydroxyisourate. There are four analogous types of urate hydroxylase enzymes, all of which hydroxylate urate to (S)-5-hydroxyisourate. The first type, encoded by the G-10284 gene, was discovered in Glycine max [PMID 16593585]. The other three types are represented by the HpxO from Klebsiella pneumoniae [PMID 19260710], HpyO from Xanthomonas campestris [PMID 23760935], and PuuD from Agrobacterium tumefaciens [PMID 26349049].

(S)-5-hydroxyisourate is relatively unstable, and indeed decomposes in vitro to yield allantoin. However, this spontaneous reaction is unlikely to be physiologically relevant, because spontaneous decomposition yields racemic allantoin, while organisms contain mostly the (S)-(+)-allantoin enantiomer.

An enzyme that catalyzes the hydrolysis of the N1-C6 bond of (S)-5-hydroxyisourate, forming (S)-2-oxo-4-hydroxy-4-carboxy-5-ureidoimidazoline, has been discovered and isolated from Glycine max [PMID 10567345]. An enzyme that catalyzes the decarboxylation of (S)-2-oxo-4-hydroxy-4-carboxy-5-ureidoimidazoline to (S)-(+)-allantoin was first discovered in mouse [PMID 16462750] and eventually purified from Klebsiella pneumoniae [PMID 20826786].

Reactions in order:
1. urate + NADH + H+ + dioxygen => (S)-5-hydroxyisourate + NAD+ + H2O (EC 1.14.13.113; RXN-11186)
   enzyme: FAD-dependent urate hydroxylase, encoded by ORUFI02G16930, ORUFI03G03830, ORUFI07G15220
2. (S)-5-hydroxyisourate + H2O => (S)-2-oxo-4-hydroxy-4-carboxy-5-ureidoimidazoline + H+ (EC 3.5.2.17; 3.5.2.17-RXN)
   enzyme: 5-hydroxyisourate hydrolase, encoded by ORUFI03G20710
3. H+ + (S)-2-oxo-4-hydroxy-4-carboxy-5-ureidoimidazoline => (S)-(+)-allantoin + CO2 (EC 4.1.1.97; RXN-6201)
   enzyme: 5-hydroxy-2-oxo-4-ureido-2,5-dihydro-1H imidazole-5-carboxylate decarboxylase, encoded by ORUFI03G20710

Genes (4): ORUFI02G16930, ORUFI03G03830, ORUFI07G15220, ORUFI03G20710
